L-valine biosynthesis in Sphingomonas xanthus

Class: Amino-acid biosynthesis. Proteins placed by automatic annotation (unreviewed entries).

Sub-pathway: L-valine from pyruvate
Step 2 of 4: ketol-acid reductoisomerase (NADP(+)) (EC 1.1.1.86); ketol-acid reductoisomerase [NAD(P)(+)] (EC 1.1.1.383). Genes: ilvC (FMM02_01140, A0A516IP38)
  (2R)-2,3-dihydroxy-3-methylbutanoate + NADP(+) = (2S)-2-acetolactate + NADPH + H(+) [RHEA:22068]
Step 4 of 4: branched-chain-amino-acid transaminase (EC 2.6.1.42). Genes: ilvE (FMM02_10635, A0A516IUM4)
  L-valine + 2-oxoglutarate = 3-methyl-2-oxobutanoate + L-glutamate [RHEA:24813]
  L-isoleucine + 2-oxoglutarate = (S)-3-methyl-2-oxopentanoate + L-glutamate [RHEA:24801]
  L-leucine + 2-oxoglutarate = 4-methyl-2-oxopentanoate + L-glutamate [RHEA:18321]
